Organism: Glycine max
Source: MapMan bin assignment (MapMan store resource 533)

CHD1-type factor (2):
- LOC100792398 (protein CHROMATIN REMODELING 5)
- LOC100808039 (protein CHROMATIN REMODELING 5)

CHD3-type factor (5):
- LOC100793933 (protein CHROMATIN REMODELING 4)
- LOC100790230 (CHD3-type chromatin-remodeling factor PICKLE)
- LOC100815815 (protein CHROMATIN REMODELING 4)
- LOC100804203 (CHD3-type chromatin-remodeling factor PICKLE)
- LOC100779829 (CHD3-type chromatin-remodeling factor PICKLE)

MapMan bin: Chromatin organisation > nucleosome remodeling > CHD chromatin remodeling activities
Identifier: 12.4.7
Parent bin: Chromatin organisation > nucleosome remodeling
Child terms with annotated genes: Chromatin organisation > nucleosome remodeling > CHD chromatin remodeling activities > CHD1-type chromatin remodeling factor (CHR5) (2); Chromatin organisation > nucleosome remodeling > CHD chromatin remodeling activities > CHD3-type chromatin remodeling factor (PKL/PKR) (5)
